Anaplerotic Reactions in Tropicibacter litoreus R37 CECT 7639
Subsystem of EMBL GEMs Tropicibacter litoreus R37 CECT 7639, a genome-scale metabolic model of Tropicibacter litoreus R37 CECT 7639. It holds 5 reactions and 7 genes.
The model file names no subsystems; reactions are grouped by the subsystem or pathway that their identifiers have in BiGG, VMH, KEGG or MetaCyc, so a group may be only a fragment of its pathway.

1. Malate synthase (MALS), EC 2.3.3.9
   Acetyl-CoA + Glyoxylate + H2O => CoA + H+ + L-Malate  (cytosol)
   Genes: WP_085796302.1

2. Malic enzyme (NADP) (ME2), EC 1.1.1.40
   L-Malate + NADP+ => CO2 + NADPH + Pyruvate  (cytosol)
   Genes: WP_085796633.1 or WP_085797684.1

3. Inorganic diphosphatase (PPA), EC 3.6.1.1
   H2O + Diphosphate => H+ + 2 Phosphate  (cytosol)
   Genes: WP_085794745.1 or WP_085795161.1 or WP_085796288.1

4. Inorganic triphosphatase (PPA2), EC 3.6.1.25
   H2O + Inorganic triphosphate => H+ + Phosphate + Diphosphate  (cytosol)
   Genes: WP_085795161.1 or WP_085796288.1

5. Phosphoenolpyruvate carboxykinase (PPCK), EC 4.1.1.49
   ATP + Oxaloacetate => ADP + CO2 + Phosphoenolpyruvate  (cytosol)
   Genes: WP_085794332.1